Folate biosynthesis in Brevinema andersonii ATCC 43811
Subsystem of EMBL GEMs Brevinema andersonii ATCC 43811, a genome-scale metabolic model of Brevinema andersonii ATCC 43811. It holds 3 reactions.
The model file names no subsystems; reactions are grouped by the subsystem or pathway that their identifiers have in BiGG, VMH, KEGG or MetaCyc, so a group may be only a fragment of its pathway.

1. Dihydroneopterin aldolase
   Dihydroneopterin => Glycolaldehyde + 2 Amino 4 hydroxy 6 hydroxymethyl 7 8 dihydropteridine  (cytosol)

2. Dihydropteroate synthase
   4-Aminobenzoate + 2 Amino 4 hydroxy 6 hydroxymethyl 7 8 dihydropteridine => Dihydropteroate + H2O  (cytosol)

3. PABB, EC 2.6.1.85
   Chorismate + Ammonium => 4-amino-4-deoxychorismate + H2O  (cytosol)